Hormone signaling - Oncorhynchus nerka (sockeye salmon) (part 1 of 2)
KEGG pathway one04081
Organism: Oncorhynchus nerka (sockeye salmon) (Eukaryotes > Animals > Fishes > other Teleostei)
Genes are placed on KEGG's reference pathway by orthology. The organism may not use every step.
Class: Environmental Information Processing > Signaling molecules and interaction

[Interactions and regulation (reference wiring, genes placed by orthology)]
* trh/115101627 [TRH] activates trhrb group (trhrb, trhr2, 115101675 [TRHR], 115109341 [TRHR], 115115058 [TRHR], 115132842 [TRHR], 115142091 [TRHR]).
* trhrb group activates gnb5a group (gnb5a, gng4, gng10, gng12b, gng14, gngt2a, 115105943 [GNAQ], 115111353 [GNAQ], 115126762 [GNAQ], 115129805 [GNAQ], 115139783 [GNAQ], 115108339 [GNA11], 115120284 [GNA11], 115144916 [GNA11], 115108340 [GNA15], 115102273 [GNB1], 115132255 [GNB1], 115136367 [GNB1], 115143449 [GNB1], 115105621 [GNB2], 115135836 [GNB2], 115128362 [GNB3], 115131637 [GNB3], 115141331 [GNB3], 115141346 [GNB3], 115108066 [GNB4], 115118373 [GNB5], 115138777 [GNG2], 115145899 [GNG2], 115104365 [GNG5], 115110933 [GNG5], 115114597 [GNG5], 115117418 [GNG7], 115129836 [GNG7], 115103270 [GNG12], 115114189 [GNG12], 115145188 [GNG12], 115128709 [GNGT1], 115132692 [GNGT1]).
* gnb5a group activates plcb4 group (plcb4, plcb2, 115107503 [PLCB], 115125070 [PLCB], 115133302 [PLCB], 115138594 [PLCB], 115140388 [PLCB], 115146133 [PLCB]).
* Urodilatin activates 115111147 [NPR3] and 115103122 [NPR1] group (115103122 [NPR1], 115128449 [NPR1], 115131549 [NPR1], 115140990 [NPR1]).
* 115103122 [NPR1] group activates 3',5'-Cyclic GMP.
* 3',5'-Cyclic GMP activates prkg1b group (prkg1b, prkg3, 115106350 [PRKG1], 115113223 [PRKG1], 115135103 [PRKG1], 115113268 [PRKG2], 115135178 [PRKG2], 115139298 [PRKG2]).
* 115111147 [NPR3] activates gnai2b group (gnai2b, gnb5a, gng4, gng10, gng12b, gng14, gngt2a, 115109538 [GNAI], 115126262 [GNAI], 115132538 [GNAI], 115132987 [GNAI], 115134127 [GNAI], 115136153 [GNAI], 115139615 [GNAI], 115140088 [GNAI], 115143141 [GNAI], 115143191 [GNAI], 115109371 [GNAO], 115112331 [GNAO], 115134293 [GNAO], 115102273 [GNB1], 115132255 [GNB1], 115136367 [GNB1], 115143449 [GNB1], 115105621 [GNB2], 115135836 [GNB2], 115128362 [GNB3], 115131637 [GNB3], 115141331 [GNB3], 115141346 [GNB3], 115108066 [GNB4], 115118373 [GNB5], 115138777 [GNG2], 115145899 [GNG2], 115104365 [GNG5], 115110933 [GNG5], 115114597 [GNG5], 115117418 [GNG7], 115129836 [GNG7], 115103270 [GNG12], 115114189 [GNG12], 115145188 [GNG12], 115128709 [GNGT1], 115132692 [GNGT1]).
* gnai2b group inhibits adcy5 group (adcy5, adcy8, 115102992 [ADCY1], 115114521 [ADCY1], 115128595 [ADCY2], 115106654 [ADCY3], 115139332 [ADCY3], 115141418 [ADCY3], 115131798 [ADCY4], 115102673 [ADCY6], 115131919 [ADCY6], 115112487 [ADCY7], 115113769 [ADCY7], si:ch211-132f19.7).
* adcy5 group activates 3',5'-Cyclic AMP.
* 3',5'-Cyclic AMP activates prkacaa group (prkacaa, prkacba, 115102979 [PKA], 115114535 [PKA]).
* ghrh activates ghrhrl/115108718 [GHRHR].
* ghrhrl/115108718 [GHRHR] activates gng4 group (gnb5a, gng4, gng10, gng12b, gng14, gngt2a, 115102160 [GNAS], 115117066 [GNAS], 115131939 [GNAS], 115102273 [GNB1], 115132255 [GNB1], 115136367 [GNB1], 115143449 [GNB1], 115105621 [GNB2], 115135836 [GNB2], 115128362 [GNB3], 115131637 [GNB3], 115141331 [GNB3], 115141346 [GNB3], 115108066 [GNB4], 115118373 [GNB5], 115138777 [GNG2], 115145899 [GNG2], 115104365 [GNG5], 115110933 [GNG5], 115114597 [GNG5], 115117418 [GNG7], 115129836 [GNG7], 115103270 [GNG12], 115114189 [GNG12], 115145188 [GNG12], 115128709 [GNGT1], 115132692 [GNGT1]).
* gng4 group activates adcy5 group.
* 115106223 [SST] group (115106223 [SST], 115106774 [SST], 115137188 [SST], 115137673 [SST], 115138073 [SST]) activates sstr1b group (sstr1b, sstr1a, sstr2a, 115138913 [SSTR1], 115139018 [SSTR1], 115106163 [SSTR2], 115117002 [SSTR2], 115144551 [SSTR2], 115144552 [SSTR2], 115104322 [SSTR3], 115117548 [SSTR3], 115117796 [SSTR3], 115122487 [SSTR3], 115125752 [SSTR5], 115126516 [SSTR5]).
* sstr1b group activates gnai2b group.
* gnrh3/gnrh2/115146243 [GNRH] activates 115108913 [GNRHR] group (115108913 [GNRHR], 115114538 [GNRHR], 115129024 [GNRHR], 115131510 [GNRHR], 115134752 [GNRHR], 115142043 [GNRHR]).
* 115108913 [GNRHR] group activates gnb5a group and gng4 group.
* uts1 group (uts1, 115103123 [CRH], 115104559 [CRH], 115114376 [CRH], 115131088 [CRH], 115107310 [UCN], 115143746 [UCN2_3]) activates crhr2 group (crhr2, 115104025 [CRHR1], 115110128 [CRHR1], 115114577 [CRHR2]).
* crhr2 group activates gnb5a group, gnai2b group and gng4 group.
* nppc/nppcl/115123423 [NPPC] activates 115101146 [NPR2]/115122400 [NPR2]/115140427 [NPR2] and 115111147 [NPR3].
* 115101146 [NPR2]/115122400 [NPR2]/115140427 [NPR2] activates 3',5'-Cyclic GMP.
* L-Noradrenaline/L-Adrenaline activates adra1aa group (adra1aa, adra1ab, 115139993 [ADRA1A], 115146920 [ADRA1A], 115105214 [ADRA1B], 115125634 [ADRA1B], 115130504 [ADRA1B], 115136149 [ADRA1B], 115137264 [ADRA1D], 115145830 [ADRA1D]), adra2a group (adra2a, adra2b, 115113212 [ADRA2A], 115136333 [ADRA2A], 115111742 [ADRA2B], 115122992 [ADRA2B], 115146994 [ADRA2B], 115115775 [ADRA2C], 115130525 [ADRA2C], 115133780 [ADRA2C], 115136395 [ADRA2C], 115138904 [ADRA2C], 115147079 [ADRA2C]) and 115105217 [ADRB2] group (115105217 [ADRB2], 115121177 [ADRB2], 115128129 [ADRB2], 115105807 [ADRB3], 115111595 [ADRB3], 115140035 [ADRB3]).
* 115105217 [ADRB2] group activates gng4 group and gnai2b group.
* adra2a group activates gnai2b group.
* adra1aa group activates gnb5a group.
* hcrt/115109867 [HCRT] activates hcrtr2.
* hcrtr2 activates gnb5a group and gng4 group.
* prlh2r group (prlh2r, 115104695 [PRLHR], 115104725 [PRLHR], 115111038 [PRLHR], 115117030 [PRLHR], 115128923 [PRLHR], 115137652 [PRLHR], 115140579 [PRLHR], 115142116 [PRLHR]) activates gnb5a group and gnai2b group.
* agt activates agtr1 and agtr2/115104790 [AGTR2].
* agtr2/115104790 [AGTR2] activates gnai2b group.
* gnai2b group activates nos1.
* agtr1 activates gnb5a group.
* 115142066 [HAMP]/115142067 [HAMP] inhibits slc40a1/115108025 [SLC40A1].
* Dopamine activates 115105242 [DRD1] group (115105242 [DRD1], 115115322 [DRD1], 115117821 [DRD1], 115118553 [DRD1], 115136219 [DRD1], 115106157 [DRD5], 115112683 [DRD5], 115136511 [DRD5], 115143604 [DRD5], 115144557 [DRD5], 115146247 [DRD5]), drd2a group (drd2a, drd3, drd4, 115114784 [DRD2], 115141482 [DRD2], 115142063 [DRD2], 115131083 [DRD3], 115106245 [DRD4], 115133219 [DRD4], 115134464 [DRD4]) and the complex of 115115322 [DRD1] group (115105242 [DRD1], 115115322 [DRD1], 115117821 [DRD1], 115118553 [DRD1], 115136219 [DRD1]) + 115114784 [DRD2] group (drd2a, 115114784 [DRD2], 115141482 [DRD2], 115142063 [DRD2]).
* drd2a group activates gnai2b group.
* 115105242 [DRD1] group activates gng4 group.
* 115115322 [DRD1] group activates gnb5a group.
* 115115322 [DRD1] group binds 115114784 [DRD2] group.
* pmch group (pmch, pmchl, 115133033 [PMCH], 115147019 [PMCH]) activates mchr2a group (mchr2a, 115104284 [MCHR1], 115143576 [MCHR1], 115116677 [MCHR2], 115126407 [MCHR2]).
* mchr2a group activates gnb5a group and gnai2b group.
* 115101197 [OXT]/115111068 [OXT]/115140608 [OXT] activates 115124586 [OXTR] group (115124586 [OXTR], 115140146 [OXTR], 115143668 [OXTR], 115143704 [OXTR]).
* 115124586 [OXTR] group activates gnb5a group.
* avp/115101206 [AVP]/115123306 [AVP] activates 115106910 [AVPR1A] group (115106910 [AVPR1A], 115133206 [AVPR1A], 115134783 [AVPR1A], 115144833 [AVPR1A]) and 115102679 [AVPR2] group (115102679 [AVPR2], 115124849 [AVPR2], 115143160 [AVPR2], 115143758 [AVPR2], 115145584 [AVPR2], 115145939 [AVPR2]).
* 115102679 [AVPR2] group activates gnb5a group.
* 115106910 [AVPR1A] group activates gng4 group.
* igf2b/115107064 [IGF1]/115133034 [IGF1] activates igf1ra/115109402 [IGF1R].
* igf1ra/115109402 [IGF1R] activates irs1 group (irs1, 115105617 [IRS1], 115133536 [IRS1], 115136269 [IRS1], 115138064 [IRS1], 115101466 [IRS2], 115118046 [IRS2], 115124666 [IRS2], 115127142 [IRS2], 115133282 [IRS2], 115134579 [IRS2]).
* irs1 group activates pik3ca group (pik3ca, pik3cd, pik3r1, pik3r3b, 115103316 [PIK3CA_B_D], 115114142 [PIK3CA_B_D], 115136609 [PIK3CA_B_D], 115141974 [PIK3CA_B_D], 115102907 [PIK3R1_2_3], 115103245 [PIK3R1_2_3], 115108180 [PIK3R1_2_3], 115109150 [PIK3R1_2_3], 115112007 [PIK3R1_2_3], 115114221 [PIK3R1_2_3], 115114621 [PIK3R1_2_3], 115125089 [PIK3R1_2_3], 115147159 [PIK3R1_2_3]).
* 115104644 [INS]/115124592 [INS]/115129128 [INS] activates 115102893 [INSR]/115145273 [INSR].
* 115102893 [INSR]/115145273 [INSR] activates irs1 group.
* 115115332 [GCG] group (115115332 [GCG], 115129976 [GCG], 115130786 [GCG], 115145080 [GCG]) activates 115106186 [GCGR].
* 115106186 [GCGR] activates gng4 group and gnb5a group.
* penka group (penka, penkb, pdyn, 115113921 [PENK], 115101913 [PDYN], 115118885 [PNOC], 115120374 [PNOC], 115138336 [PNOC], 115146667 [PNOC]) activates oprm1 group (oprm1, oprl1, 115115148 [OPRD1], 115129036 [OPRD1], 115105172 [OPRK1], 115131110 [OPRK1], 115112626 [OPRM1], 115120557 [OPRL1]).
* oprm1 group activates gnb5a group and gnai2b group.
* tshba group (tshba, 115122494 [TSHB], 115137690 [CGA], 115138932 [CGA], 115146561 [CGA], 115146673 [CGA]) activates 115107897 [TSHR]/115123134 [TSHR].
* 115107897 [TSHR]/115123134 [TSHR] activates gng4 group and gnb5a group.
* smtlb group (smtlb, 115104032 [GH], 115110133 [GH], 115137594 [GH]) activates ghra group (ghra, 115101134 [GHR], 115122219 [GHR], 115140321 [GHR]).
* ghra group activates jak2b/115105905 [JAK2]/115105998 [JAK2].
* jak2b/115105905 [JAK2]/115105998 [JAK2] activates 115110283 [STAT5B].
* beta-Endorphin activates oprm1 group.
* 115106244 [IAPP]/115133740 [IAPP] activates calcr group (calcr, 115122636 [CALCR], 115104146 [RAMP2], 115130161 [RAMP3]).
* calcr group activates gng4 group.
* ghrl activates 115122365 [GHSR] group (115122365 [GHSR], 115122940 [GHSR], 115124255 [GHSR], 115129821 [GHSR]).
* 115122365 [GHSR] group activates gng4 group and gnb5a group.
* 115137690 [CGA] group (115137690 [CGA], 115138932 [CGA], 115146561 [CGA], 115146673 [CGA]) activates fshr.
* fshr activates gng4 group.
* 3',5'-Cyclic AMP activates rapgef4a/115132407 [RAPGEF3]/115109130 [RAPGEF4].
* lhb group (lhb, 115137690 [CGA], 115138932 [CGA], 115146561 [CGA], 115146673 [CGA]) activates lhcgr/115112836 [LHCGR].
* lhcgr/115112836 [LHCGR] activates gng4 group and gnb5a group.
* alpha-Melanotropin/beta-Melanotropin/gamma-Melanotropin activates mc3r group (mc3r, 115126575 [MC2R], 115101674 [MC3R], 115101575 [MC4R], 115105120 [MC4R], 115113950 [MC4R], 115131120 [MC4R], 115121417 [MC5R]).
* mc3r group activates gng4 group, gnai2b group and gnb5a group.
* Corticotropin activates mc3r group.
* cckb/115123047 [CCK]/115143565 [CCK] activates cckar group (cckar, 115128006 [CCKAR], 115129952 [CCKAR], 115138915 [CCKAR], 115144691 [CCKAR]).
* cckar group activates gnb5a group and gng10 group (gnb5a, gng4, gng10, gng12b, gng14, gngt2a, 115106329 [GNA13], 115144100 [GNA13], 115102273 [GNB1], 115132255 [GNB1], 115136367 [GNB1], 115143449 [GNB1], 115105621 [GNB2], 115135836 [GNB2], 115128362 [GNB3], 115131637 [GNB3], 115141331 [GNB3], 115141346 [GNB3], 115108066 [GNB4], 115118373 [GNB5], 115138777 [GNG2], 115145899 [GNG2], 115104365 [GNG5], 115110933 [GNG5], 115114597 [GNG5], 115117418 [GNG7], 115129836 [GNG7], 115103270 [GNG12], 115114189 [GNG12], 115145188 [GNG12], 115128709 [GNGT1], 115132692 [GNGT1]).
* gng10 group activates rhoab group (rhoab, 115102189 [RHOA], 115102233 [RHOA], 115127363 [RHOA], 115132214 [RHOA], 115135980 [RHOA], 115142895 [RHOA], 115142965 [RHOA]).
* gucy2cb group (gucy2cb, 115110421 [GUCY2C], 115110523 [GUCY2C], 115144179 [GUCY2C]) activates 3',5'-Cyclic GMP.
* gipr/115141560 [GIPR] activates gng4 group.
* 115110067 [PRL]/115145511 [PRL] activates prlra/prlrb.
* prlra/prlrb activates jak2b/115105905 [JAK2]/115105998 [JAK2].
* jak2b/115105905 [JAK2]/115105998 [JAK2] activates 115104128 [STAT3]/115110281 [STAT3]/115110283 [STAT5B].
* Triiodothyronine activates thrb group (thrb, 115106454 [THRA], 115110066 [THRA], 115143886 [THRA], 115145208 [THRA], 115128564 [THRB]).
* vip/115103578 [VIP]/115113148 [VIP] activates ghrhr2 group (ghrhr2, vipr1, vipr1b, 115126871 [VIPR1], 115145415 [VIPR1], 115103133 [VIPR2], 115104985 [VIPR2], 115114361 [VIPR2], 115130097 [VIPR2]).
* ghrhr2 group activates gng4 group, gnai2b group and gnb5a group.
* 115116663 [CALC] group (115116663 [CALC], 115121139 [CALC], 115134507 [CALC], 115144748 [CALC]) activates calcr/115122636 [CALCR].
* calcr/115122636 [CALCR] activates gng4 group, gnai2b group and gnb5a group.
* Triiodothyronine activates 115104108 [ITGB3]/115106636 [ITGB3]/115110253 [ITGB3].
* 115104108 [ITGB3]/115106636 [ITGB3]/115110253 [ITGB3] activates plcb4 group and 115102496 [SRC] group (115102496 [SRC], 115132453 [SRC], 115142855 [SRC], 115144239 [SRC]).
* Thyroxine activates 115104108 [ITGB3]/115106636 [ITGB3]/115110253 [ITGB3].
* Calcitonin gene-related peptide 1/Calcitonin gene-related peptide 2 activates calcr/115122636 [CALCR].
* Estradiol-17beta activates esr1/115138578 [ESR2].
* esr1/115138578 [ESR2] activates 115102496 [SRC] group.
* 115102496 [SRC] group activates pik3ca group.
* smad1 group (smad1, smad9, 115120856 [SMAD1], 115118232 [SMAD5]) activates smad4b group (smad4b, smad4a, smad10a, 115102988 [SMAD4], 115131545 [SMAD4], 115139688 [SMAD4]).
* pth3r/115101567 [PTH1R]/115114575 [PTH1R] activates gnb5a group and gng4 group.
* lepr/115145346 [LEPR] activates jak2b/115105905 [JAK2]/115105998 [JAK2].
* 115108671 [TPOR]/115145318 [TPOR] activates jak2b/115105905 [JAK2]/115105998 [JAK2].

[Genes]
* 115103316: phosphatidylinositol 4,5-bisphosphate 3-kinase catalytic subunit alpha isoform-like [K00922; EC 2.7.1.153]
* pik3ca (115108455): phosphatidylinositol 4,5-bisphosphate 3-kinase catalytic subunit alpha isoform isoform X1 [K00922; EC 2.7.1.153]
* 115114142: phosphatidylinositol 4,5-bisphosphate 3-kinase catalytic subunit alpha isoform-like [K00922; EC 2.7.1.153]
* pik3cd (115132207): phosphatidylinositol 4,5-bisphosphate 3-kinase catalytic subunit delta isoform isoform X1 [K00922; EC 2.7.1.153]
* 115136609: phosphatidylinositol 4,5-bisphosphate 3-kinase catalytic subunit beta isoform-like [K00922; EC 2.7.1.153]
* 115141974: phosphatidylinositol 4,5-bisphosphate 3-kinase catalytic subunit beta isoform-like [K00922; EC 2.7.1.153]
* dio1 (115107365): type I iodothyronine deiodinase [K01562; EC 1.21.99.4]
* 115102907: phosphoinositide-3-kinase regulatory subunit alpha/beta/delta [K02649]
* 115103245: phosphoinositide-3-kinase regulatory subunit alpha/beta/delta [K02649]
* 115108180: phosphoinositide-3-kinase regulatory subunit alpha/beta/delta [K02649]
* 115109150: phosphoinositide-3-kinase regulatory subunit alpha/beta/delta [K02649]
* 115112007: phosphoinositide-3-kinase regulatory subunit alpha/beta/delta [K02649]
* 115114221: phosphoinositide-3-kinase regulatory subunit alpha/beta/delta [K02649]
* 115114621: phosphoinositide-3-kinase regulatory subunit alpha/beta/delta [K02649]
* pik3r1 (115121421): phosphoinositide-3-kinase regulatory subunit alpha/beta/delta [K02649]
* 115125089: phosphoinositide-3-kinase regulatory subunit alpha/beta/delta [K02649]
* pik3r3b (115145315): phosphoinositide-3-kinase regulatory subunit alpha/beta/delta [K02649]
* 115147159: phosphoinositide-3-kinase regulatory subunit alpha/beta/delta [K02649]
* adra1aa (115111555): alpha-1A adrenergic receptor-like [K04135]
* adra1ab (115128908): alpha-1A adrenergic receptor-like [K04135]
* 115139993: alpha-1A adrenergic receptor-like [K04135]
* 115146920: alpha-1A adrenergic receptor-like [K04135]
* 115105214: alpha-1A adrenergic receptor-like [K04136]
* 115125634: alpha-1A adrenergic receptor-like [K04136]
* 115130504: alpha-1A adrenergic receptor-like isoform X1 [K04136]
* 115136149: alpha-1A adrenergic receptor-like [K04136]
* 115137264: alpha-1D adrenergic receptor-like [K04137]
* 115145830: alpha-1D adrenergic receptor-like [K04137]
* 115113212: alpha-2A adrenergic receptor-like [K04138]
* adra2a (115115437): alpha-2A adrenergic receptor-like [K04138]
* 115136333: alpha-2A adrenergic receptor-like [K04138]
* 115111742: alpha-2B adrenergic receptor-like [K04139]
* 115122992: alpha-2B adrenergic receptor-like [K04139]
* adra2b (115140208): alpha-2B adrenergic receptor-like [K04139]
* 115146994: alpha-2B adrenergic receptor-like [K04139]
* 115115775: alpha-2C adrenergic receptor-like [K04140]
* 115130525: alpha-2Db adrenergic receptor-like [K04140]
* 115133780: alpha-2 adrenergic receptor-like [K04140]
* 115136395: alpha-2Db adrenergic receptor-like [K04140]
* 115138904: alpha-2 adrenergic receptor-like [K04140]
* 115147079: alpha-2Db adrenergic receptor-like [K04140]
* 115105217: beta-2 adrenergic receptor isoform X1 [K04142]
* 115121177: beta-2 adrenergic receptor-like [K04142]
* 115128129: beta-2 adrenergic receptor-like [K04142]
* 115105807: beta-1 adrenergic receptor-like [K04143]
* 115111595: beta-4C adrenergic receptor-like [K04143]
* 115140035: beta-1 adrenergic receptor-like isoform X1 [K04143]
* 115105242: D(1)-like dopamine receptor [K04144]
* 115115322: D(1) dopamine receptor-like [K04144]
* 115117821: D(1) dopamine receptor-like [K04144]
* 115118553: D(1) dopamine receptor-like [K04144]
* 115136219: D(1)-like dopamine receptor [K04144]
* 115114784: D(2) dopamine receptor A-like [K04145]
* drd2a (115137129): D(2) dopamine receptor isoform X1 [K04145]
* 115141482: D(2)-like dopamine receptor [K04145]
* 115142063: D(3) dopamine receptor-like [K04145]
* drd3 (115104498): D(3) dopamine receptor-like [K04146]
* 115131083: D(3) dopamine receptor-like [K04146]
* 115106245: D(4) dopamine receptor-like [K04147]
* 115133219: D(4) dopamine receptor-like [K04147]
* 115134464: D(4) dopamine receptor-like isoform X1 [K04147]
* drd4 (115144801): D(4) dopamine receptor [K04147]
* agtr1 (115123270): type-1 angiotensin II receptor [K04166]
* 115104790: type-2 angiotensin II receptor-like [K04167]
* agtr2 (115135755): type-2 angiotensin II receptor-like [K04167]
* cckar (115125321): cholecystokinin receptor type A-like [K04194]
* 115128006: cholecystokinin receptor-like [K04194]
* 115129952: cholecystokinin receptor-like [K04194]
* 115138915: cholecystokinin receptor type A-like [K04194]
* 115144691: cholecystokinin receptor-like [K04194]
* 115126575: adrenocorticotropic hormone receptor-like [K04200]
* 115101674: melanocortin receptor 3-like [K04201]
* mc3r (115132841): melanocortin receptor 3-like [K04201]
* 115101575: melanocortin receptor 4-like [K04202]
* 115105120: melanocortin receptor 4-like [K04202]
* 115113950: melanocortin receptor 4-like [K04202]
* 115131120: melanocortin receptor 4-like [K04202]
* 115121417: melanocortin receptor 5-like [K04203]
* 115115148: delta-type opioid receptor-like [K04213]
* 115129036: delta-type opioid receptor-like [K04213]
* 115105172: delta-type opioid receptor-like [K04214]
* 115131110: delta-type opioid receptor-like [K04214]
* 115112626: delta-type opioid receptor-like [K04215]
* oprm1 (115144613): delta-type opioid receptor-like [K04215]
* 115120557: nociceptin receptor-like [K04216]
* oprl1 (115123090): nociceptin receptor-like [K04216]
* sstr1b (115133786): somatostatin receptor type 1-like [K04217]
* 115138913: somatostatin receptor type 1-like [K04217]
* 115139018: somatostatin receptor type 1-like [K04217]
* sstr1a (115146001): somatostatin receptor type 1 [K04217]
* 115106163: somatostatin receptor type 5-like [K04218]
* sstr2a (115106417): somatostatin receptor type 2-like [K04218]
* 115117002: somatostatin receptor type 2-like [K04218]
* 115144551: somatostatin receptor type 2-like [K04218]
* 115144552: somatostatin receptor type 2-like [K04218]
* 115104322: somatostatin receptor type 5-like [K04219]
* 115117548: somatostatin receptor type 3-like [K04219]
* 115117796: somatostatin receptor type 3-like [K04219]
* 115122487: somatostatin receptor type 5-like [K04219]
* 115125752: somatostatin receptor type 5-like [K04221]
* 115126516: somatostatin receptor type 5-like [K04221]
* 115106910: arg8-vasotocin receptor-like [K04226]
* 115133206: arg8-vasotocin receptor-like isoform X1 [K04226]
* 115134783: arg8-vasotocin receptor-like [K04226]
* 115144833: arg8-vasotocin receptor-like [K04226]
* 115102679: vasopressin V2 receptor-like [K04228]
* 115124849: vasopressin V2 receptor-like [K04228]
* 115143160: oxytocin receptor-like [K04228]
* 115143758: oxytocin receptor-like [K04228]
* 115145584: vasopressin V2 receptor-like [K04228]
* 115145939: vasopressin V2 receptor-like [K04228]
* 115124586: isotocin receptor-like [K04229]
* 115140146: isotocin receptor-like [K04229]
* 115143668: isotocin receptor-like [K04229]
* 115143704: isotocin receptor-like [K04229]
* hcrtr2 (115144401): orexin receptor type 2 [K04239]
* fshr (115144066): lutropin-choriogonadotropic hormone receptor-like [K04247]
* 115112836: lutropin-choriogonadotropic hormone receptor-like [K04248]
* lhcgr (115144366): lutropin-choriogonadotropic hormone receptor-like [K04248]
* 115107897: thyrotropin receptor-like [K04249]
* 115123134: thyrotropin receptor-like [K04249]
* 115108913: gonadotropin-releasing hormone II receptor-like [K04280]
* 115114538: gonadotropin-releasing hormone II receptor-like [K04280]
* 115129024: gonadotropin-releasing hormone II receptor-like [K04280]
* 115131510: gonadotropin-releasing hormone II receptor-like [K04280]
* 115134752: gonadotropin-releasing hormone II receptor-like [K04280]
* 115142043: LOW QUALITY PROTEIN: gonadotropin-releasing hormone II receptor-like [K04280]
* 115101675: thyrotropin-releasing hormone receptor-like [K04282]
* 115109341: thyrotropin-releasing hormone receptor-like [K04282]
* 115115058: thyrotropin-releasing hormone receptor-like [K04282]
* trhrb (115128983): thyrotropin-releasing hormone receptor-like [K04282]
* 115132842: thyrotropin-releasing hormone receptor-like [K04282]
* trhr2 (115134771): thyrotropin-releasing hormone receptor-like [K04282]
* 115142091: thyrotropin-releasing hormone receptor-like [K04282]
* 115122365: LOW QUALITY PROTEIN: growth hormone secretagogue receptor type 1-like [K04284]
* 115122940: growth hormone secretagogue receptor type 1-like [K04284]
* 115124255: growth hormone secretagogue receptor type 1-like [K04284]
* 115129821: growth hormone secretagogue receptor type 1-like isoform X1 [K04284]
* 115104695: prolactin-releasing peptide receptor-like [K04314]
* 115104725: prolactin-releasing peptide receptor-like [K04314]
* 115111038: prolactin-releasing peptide receptor-like [K04314]
* 115117030: prolactin-releasing peptide receptor-like [K04314]
* 115128923: prolactin-releasing peptide receptor-like [K04314]
* 115137652: prolactin-releasing peptide receptor-like [K04314]
* 115140579: prolactin-releasing peptide receptor-like [K04314]
* 115142116: prolactin-releasing peptide receptor-like isoform X1 [K04314]
* prlh2r (115146524): prolactin-releasing peptide receptor-like [K04314]
* 115104284: melanin-concentrating hormone receptor 1-like [K04320]
* 115143576: melanin-concentrating hormone receptor 1-like [K04320]
* 115102979: cAMP-dependent protein kinase catalytic subunit beta-like isoform X1 [K04345; EC 2.7.11.11]
